# External stimuli response > light > UV-A/blue light > zeitlupe-mediated photoperception

Organism: Tripterygium wilfordii
Source: MapMan bin assignment (PLAZA 5.0)

External stimuli response > light > UV-A/blue light > zeitlupe-mediated photoperception > substrate adaptor of SCF E3 ubiquitin ligase complex (ADO) (4):
- TWI34G1245
- TWI74G0110
- TWI53G1399
- TWI63G1787

External stimuli response > light > UV-A/blue light > zeitlupe-mediated photoperception > regulator protein (GIGANTEA) (3):
TWI60G0338, TWI34G1640, TWI32G0799

Identifier: 26.1.2.3
Parent bin: External stimuli response > light > UV-A/blue light
Child terms with annotated genes: External stimuli response > light > UV-A/blue light > zeitlupe-mediated photoperception > substrate adaptor of SCF E3 ubiquitin ligase complex (ADO) (4); External stimuli response > light > UV-A/blue light > zeitlupe-mediated photoperception > regulator protein (GIGANTEA) (3)
